Sulfur metabolism in Rhizobium larrymoorei ATCC 51759
Subsystem of EMBL GEMs Rhizobium larrymoorei ATCC 51759, a genome-scale metabolic model of Rhizobium larrymoorei ATCC 51759. It holds 5 reactions and 3 genes.
The model file names no subsystems; reactions are grouped by the subsystem or pathway that their identifiers have in BiGG, VMH, KEGG or MetaCyc, so a group may be only a fragment of its pathway.

- Adenosine 5'-phosphosulfate + Reduced thioredoxin → AMP + 2 H+ + Sulfite + Oxidized thioredoxin in the cytosol. Adenosine 5'-phosphosulfate reductase; (EC 1.8.4.10), encoded by WP_027675660.1.
- 8 H+ + Sulfite + 3 Ferredoxin (reduced form 4:2) → 3 H2O + Hydrogen sulfide + 3 Ferredoxin (oxidized form 4:2) in the cytosol. Sulfite reductase (ferredoxin dependent), no gene assigned.
- Reduced FMN + O2 + Taurine → Aminoacetaldehyde + FMN + H+ + H2O + Sulfite in the cytosol. FMNH2 dependent monooxygenase, encoded by WP_051441342.1.
- Aminoacetaldehyde + H2O + NAD+ → Glycine + 2 H+ + NADH in the cytosol. Aminoacetaldehyde oxidation, encoded by WP_027674255.1.
- 3 H2O + 3 NADP+ + Methanethiol ⇌ 4 H+ + Methanesulfonate + 3 NADPH in the cytosol. Metanesulfonate reductase  NADPH2 (EC 1.8.2.2), no gene assigned.